A KEGG organism pathway
Organism: Tahibacter amnicola (Prokaryotes > Bacteria > other Gammaproteobacteria > Tahibacter)
Genes are placed on KEGG's reference pathway by orthology. The organism may not use every step.

[Genes]
* mfd (N4264_08120): transcription-repair coupling factor [K03723; EC 5.6.2.4]
* uvrA (N4264_21000): excinuclease ABC subunit UvrA [K03701]
* uvrC (N4264_12140): excinuclease ABC subunit UvrC [K03703]
* N4264_03280: ATP-dependent DNA helicase [K03657; EC 5.6.2.4]
* polA (N4264_03305): DNA polymerase I [K02335; EC 2.7.7.7]
* ligA (N4264_18515): NAD-dependent DNA ligase LigA [K01972; EC 6.5.1.2]

This pathway is Nucleotide excision repair - Tahibacter amnicola.
KEGG pathway tamn03420
Class: Genetic Information Processing > Replication and repair
